# Nutrient uptake > nitrogen assimilation > aspartate aminotransferase

Organism: Helianthus annuus
Source: MapMan bin assignment (PLAZA 5.0)

Genes assigned to this bin (6):
HanXRQChr12g0355551, HanXRQChr17g0565401, HanXRQChr02g0050121, HanXRQChr01g0028611, HanXRQChr08g0236121, HanXRQChr13g0403701

Identifier: 25.1.6
Parent bin: Nutrient uptake > nitrogen assimilation
